Citric acid cycle in Flavobacterium sp. S1
Subsystem of Flavobacterium_sp_S1_bc01_testmultiplegenomes (TheMEMOLab/SalmonMicrobialGenomeAtlas_SMGA), a genome-scale metabolic model of Flavobacterium sp. S1. It holds 19 reactions and 17 genes.

1. aconitase (half-reaction A, Citrate hydro-lyase), EC 4.2.1.3
   Citrate <=> cis-Aconitate + H2O  (cytosol)
   Genes: Flavobacterium_sp._S1_bc01__testmultiplegenomes.RAST.CDS.2256 or Flavobacterium_sp._S1_bc01__testmultiplegenomes.RAST.CDS.2255

2. aconitase (half-reaction B, Isocitrate hydro-lyase), EC 4.2.1.3
   cis-Aconitate + H2O <=> Isocitrate  (cytosol)
   Genes: Flavobacterium_sp._S1_bc01__testmultiplegenomes.RAST.CDS.2256 or Flavobacterium_sp._S1_bc01__testmultiplegenomes.RAST.CDS.2255

3. Isocitrate lyase, EC 4.1.3.1
   Isocitrate => glyoxylate + Succinate  (cytosol)
   Genes: Flavobacterium_sp._S1_bc01__testmultiplegenomes.RAST.CDS.167

4. succinate dehydrogenase (irreversible)
   Ubiquinone-8 + Succinate => Fumarate + Ubiquinol-8  (cytosol)
   Genes: Flavobacterium_sp._S1_bc01__testmultiplegenomes.RAST.CDS.1722 or Flavobacterium_sp._S1_bc01__testmultiplegenomes.RAST.CDS.1725 or Flavobacterium_sp._S1_bc01__testmultiplegenomes.RAST.CDS.1723

5. fumarate reductase
   Fumarate + Menaquinol 8 => Menaquinone 8 + Succinate  (cytosol)

6. Malate dehydrogenase (menaquinone 8 as acceptor)
   L-malate + Menaquinone 8 => Menaquinol 8 + Oxaloacetate  (cytosol)
   Genes: Flavobacterium_sp._S1_bc01__testmultiplegenomes.RAST.CDS.2626

7. Malate Dehydrogenase, EC 1.1.1.299, 1.1.1.37
   L-malate + NAD+ <=> H+ + NADH + Oxaloacetate  (cytosol)
   Genes: Flavobacterium_sp._S1_bc01__testmultiplegenomes.RAST.CDS.2361

8. Oxaloacetate synthase, reversible
   Citrate + CoA + H+ <=> Acetyl-CoA + H2O + Oxaloacetate  (cytosol)
   Genes: Flavobacterium_sp._S1_bc01__testmultiplegenomes.RAST.CDS.848

9. phosphoenolpyruvate carboxykinase, EC 4.1.1.49
   ATP + Oxaloacetate => ADP + CO2 + Phosphoenolpyruvate  (cytosol)
   Genes: Flavobacterium_sp._S1_bc01__testmultiplegenomes.RAST.CDS.1121

10. succinyl-CoA synthetase (ADP-forming), EC 6.2.1.5
   ATP + CoA + Succinate <=> ADP + phosphate + Succinyl-CoA  (cytosol)
   Genes: Flavobacterium_sp._S1_bc01__testmultiplegenomes.RAST.CDS.3288 and (Flavobacterium_sp._S1_bc01__testmultiplegenomes.RAST.CDS.376 or Flavobacterium_sp._S1_bc01__testmultiplegenomes.RAST.CDS.143)

11. succinyl-CoA:enzyme N6-(dihydrolipoyl)lysine S-succinyltransferase, irreversible
   dihydrolipoamide + Succinyl-CoA => S-Succinyldihydrolipoamide + CoA  (cytosol)
   Genes: Flavobacterium_sp._S1_bc01__testmultiplegenomes.RAST.CDS.1240

12. 3-Carboxy-1-hydroxypropyl-ThPP:lipoamide
   3-Carboxy-1-hydroxypropyl-ThPP + lipoamide <=> S-Succinyldihydrolipoamide + Thiamine diphosphate  (cytosol)
   Genes: Flavobacterium_sp._S1_bc01__testmultiplegenomes.RAST.CDS.1241

13. 2-oxoglutarate dehydrogenase
   2-Oxoglutarate + H+ + Thiamine diphosphate => 3-Carboxy-1-hydroxypropyl-ThPP + CO2  (cytosol)
   Genes: Flavobacterium_sp._S1_bc01__testmultiplegenomes.RAST.CDS.1241

14. fumarate reductase, EC 1.3.99.1
   2-Demethylmenaquinol 8 + Fumarate => 2-Demethylmenaquinone 8 + Succinate  (cytosol)

15. fumarate reductase
   Fumarate + Ubiquinol-8 => Ubiquinone-8 + Succinate  (cytosol)

16. Fumarase, EC 4.2.1.2
   Fumarate + H2O <=> L-malate  (cytosol)
   Genes: Flavobacterium_sp._S1_bc01__testmultiplegenomes.RAST.CDS.2671

17. (S)-Malate:FAD oxidoreductase, irreversible
   FAD + L-malate => FADH2 + Oxaloacetate  (cytosol)
   Genes: Flavobacterium_sp._S1_bc01__testmultiplegenomes.RAST.CDS.2626

18. Malate dehydrogenase (ubiquinone 8 as acceptor)
   L-malate + Ubiquinone-8 => Oxaloacetate + Ubiquinol-8  (cytosol)
   Genes: Flavobacterium_sp._S1_bc01__testmultiplegenomes.RAST.CDS.2626

19. pyruvate carboxylase, EC 6.4.1.1
   ATP + Bicarbonate + Pyruvate => ADP + H+ + Oxaloacetate + phosphate  (cytosol)
   Genes: Flavobacterium_sp._S1_bc01__testmultiplegenomes.RAST.CDS.394